One subsystem of 2259134.3 (emmamglass/PATHGENN), a genome-scale metabolic model of Sutterella megalosphaeroides: 8 reactions and 6 genes.
The model file names no subsystems; reactions are grouped by the subsystem or pathway that their identifiers have in BiGG, VMH, KEGG or MetaCyc, so a group may be only a fragment of its pathway.
Gene identifiers with a prefix, such as wma:WM2015_1462, appear to be sequence matches in KEGG and can belong to other species.

- o-Aminomuconate + H2O → 4-Oxalocrotonate + NH3 in the cytosol. 2-Aminomuconate Aminohydrolase (EC 3.5.99.5), encoded by wma:WM2015_1462 or sufl:FIL70_14010.
- N-Formylkynurenine + H2O ⇌ L-Kynurenine + Formate + H+ in the cytosol. Arylformamidase (EC 3.5.1.9), encoded by sutt:SUTMEG_20560.
- 5-Hydroxy-N-formylkynurenine + H2O ⇌ 5-Hydroxykynurenine + Formate + H+ in the cytosol. Aryl-formylamine amidohydrolase (EC 3.5.1.9), encoded by sutt:SUTMEG_20560.
- Formylanthranilate + H2O ⇌ Anthranilate + Formate + H+ in the cytosol. N-Formylanthranilate amidohydrolase (EC 3.5.1.9), encoded by sutt:SUTMEG_20560.
- 5-Hydroxyindoleacetaldehyde + H2O + NAD ⇌ 5-Hydroxyindoleacetate + NADH + 2 H+ in the cytosol. 5-Hydroxyindoleacetaldehyde:NAD+ oxidoreductase (EC 1.2.1.3), encoded by sutt:SUTMEG_12740.
- Indoleacetaldehyde + H2O + NAD ⇌ Indoleacetate + NADH + 2 H+ in the cytosol. Indole-3-acetaldehyde:NAD+ oxidoreductase (EC 1.2.1.3), encoded by sutt:SUTMEG_12740.
- 3-Indoleacetonitrile + 2 H2O ⇌ NH3 + Indoleacetate in the cytosol. 3-Indoleacetonitrile aminohydrolase (EC 3.5.5.1), encoded by dar:Daro_3329.
- Indole-3-acetamide + H2O → NH3 + Indoleacetate in the cytosol. Indole Acetamide Hydrolase (EC 3.5.1.4), encoded by lagg:B0E33_10030.

Genes: wma:WM2015_1462, sufl:FIL70_14010, sutt:SUTMEG_20560, sutt:SUTMEG_12740, lagg:B0E33_10030, dar:Daro_3329

Subsystem: Tryptophan metabolism